Organism: Musa acuminata
Source: BananaCyc enzyme list, placed on PMN pathways by enzyme name (computationally predicted pathway/genome database)

Reactions in order:
1. formate + CTP + H+ => dCTP + CO2 + H2O (EC 1.1.98.6)
   no enzyme is linked to this step in the database
2. H+ + H2O + dCTP => ammonium + dUTP (EC 3.5.4.13)
   no enzyme is linked to this step in the database
3. formate + UTP + H+ => dUTP + CO2 + H2O (EC 1.1.98.6)
   no enzyme is linked to this step in the database
4. dUTP + H2O => H+ + dUMP + diphosphate (EC 3.6.1.23, 3.6.1.9)
   enzyme: dUTP diphosphatase, encoded by MA06_G33370, MA04_G14510, MA09_G09450
   follows step 2
5. a 5,10-methylenetetrahydrofolate + dUMP => dTMP + a 7,8-dihydrofolate (EC 2.1.1.45)
   enzyme: thymidylate synthase, encoded by MA02_G16110
6. ATP + dTMP => ADP + dTDP (EC 2.7.4.12, 2.7.4.13, 2.7.4.9)
   enzyme: dTMP kinase, encoded by MA11_G12560, MA09_G07450
7. ATP + dTDP => ADP + dTTP (EC 2.7.4.6)
   no enzyme is linked to this step in the database

Genes (6): MA06_G33370, MA04_G14510, MA09_G09450, MA02_G16110, MA11_G12560, MA09_G07450

Pathway name: pyrimidine deoxyribonucleotides de novo biosynthesis II

Identifier: PWY-7187
Pathway class: Pyrimidine Deoxyribonucleotide De Novo Biosynthesis
Part of: superpathway of pyrimidine deoxyribonucleotides de novo biosynthesis (E. coli)
Linked pathways: dCTP -> pyrimidine deoxyribonucleotides de novo biosynthesis I
Evidence in the reference record: experimental
